Vegfb
Organism: Mus musculus (translated from human by orthology)
Evidence: text mining, prediction, high-throughput screens or automatic expansion of pathway diagrams; not curated as such by hand
Identifier: P49766
Protein name: Vascular endothelial growth factor B

Text-mined or predicted regulation:
1. Transcription factors without a cited paper, each regulates transcription of Vegfb: Atf4 [ARACNe-GTEx, KEGG, DoRothEA confidence D]; Egr1, Sp1 [RegNetwork, TRED, DoRothEA confidence D]; Esr1, Foxa1, Mitf [PAZAR, DoRothEA confidence D]; Tfap2c [JASPAR, PAZAR, DoRothEA confidence C]